Bacterial invasion of epithelial cells - Dipodomys merriami (Merriam's kangaroo rat)
KEGG pathway dmer05100
Organism: Dipodomys merriami (Merriam's kangaroo rat) (Eukaryotes > Animals > Mammals > Rodents)
Genes are placed on KEGG's reference pathway by orthology. The organism may not use every step.
Only part of this genome's gene assignments is listed here.
Class: Human Diseases > Infectious disease: bacterial

## Interactions and regulation (reference wiring, genes placed by orthology)
  Ctnnb1 is linked to Ctnna2/Ctnna3/Ctnna1 and Arhgap10 (relation type not given).
  Arhgap10 activates Actg1/Actb.
  Cbl ubiquitinates Met.
  Met phosphorylates Gab1.
  Gab1 activates Pik3r3 group (Pik3r3, Pik3r2, Pik3r1, Pik3ca, Pik3cb, Pik3cd, 138827160 [PIK3CA_B_D]) and Crkl/138834341 [CRK].
  Pik3r3 group activates Cdc42.
  Cdc42 activates Wasl.
  Wasl activates Actr2 group (Actr2, Actr3b, Actr3, Arpc5l, Arpc5, Arpc1a, Arpc1b, Arpc2, 138840926 [ARPC3], 138835568 [ARPC2]).
  Actr2 group activates Actg1/Actb.
  Crkl/138834341 [CRK] activates Dock1.
  Dock1 activates Rac1.
  Rac1 activates Wasf1/Wasf2.
  Wasf1/Wasf2 activates Actr2 group.
  Src activates Cttn/Hcls1 and Ptk2.
  Cttn/Hcls1 activates Dnm2/138819690 [DNM1_3].
  Ptk2 activates 138825107 [BCAR1].
  Fn1 activates Itga5/Itgb1.
  Itga5/Itgb1 activates Ilk.
  138812155 [ARHGEF26] activates Rhog.
  Rhog activates Elmo1/Elmo2/138806988 [ELMO3].
  Elmo1/Elmo2/138806988 [ELMO3] activates Dock1.
  Vcl activates Actg1/Actb.

## Genes
  Pik3ca (138806468): phosphatidylinositol-4,5-bisphosphate 3-kinase catalytic subunit alpha/beta/delta [K00922; EC 2.7.1.153]
  Pik3cb (138816015): phosphatidylinositol-4,5-bisphosphate 3-kinase catalytic subunit alpha/beta/delta [K00922; EC 2.7.1.153]
  138827160: phosphatidylinositol-4,5-bisphosphate 3-kinase catalytic subunit alpha/beta/delta [K00922; EC 2.7.1.153]
  Pik3cd (138838149): phosphatidylinositol-4,5-bisphosphate 3-kinase catalytic subunit alpha/beta/delta [K00922; EC 2.7.1.153]
  138819690: dynamin-3 isoform X1 [K01528; EC 3.6.5.5]
  Ctnnb1 (138823960): catenin beta 1 [K02105]
  Pik3r3 (138803392): phosphoinositide-3-kinase regulatory subunit alpha/beta/delta [K02649]
  Pik3r2 (138817677): phosphoinositide-3-kinase regulatory subunit alpha/beta/delta [K02649]
  Pik3r1 (138832963): phosphoinositide-3-kinase regulatory subunit alpha/beta/delta [K02649]
  Rac1 (138834790): Ras-related C3 botulinum toxin substrate 1 [K04392]
  Cdc42 (138838333): cell division control protein 42 [K04393]
  Crkl (138808280): C-crk adapter molecule crk [K04438]
  138834341: C-crk adapter molecule crk [K04438]
  Clta (138818739): clathrin light chain A [K04644]
  Cltb (138837602): clathrin light chain B [K04645]
  Cltc (138830606): clathrin heavy chain [K04646]
  Cbl (138839012): E3 ubiquitin-protein ligase CBL [K04707; EC 2.3.2.27]
  Met (138809734): proto-oncogene tyrosine-protein kinase Met [K05099; EC 2.7.10.1]
  Ctnna2 (138804684): catenin alpha [K05691]
  Ctnna3 (138826051): catenin alpha [K05691]
  Ctnna1 (138837378): catenin alpha [K05691]
  Actg1 (138833242): actin beta/gamma 1 [K05692]
  Actb (138834776): actin beta/gamma 1 [K05692]
  Vcl (138825916): vinculin [K05700]
  Src (138816965): tyrosine-protein kinase Src [K05704; EC 2.7.10.2]
  Fn1 (138824033): fibronectin 1 [K05717]
  Itgb1 (138805703): integrin beta 1 [K05719]
  Ptk2 (138806030): focal adhesion kinase 1 [K05725; EC 2.7.10.2]
  138825107: breast cancer anti-estrogen resistance protein 1-like isoform X1 [K05726]
  Wasf2 (138838237): WAS protein family, member 2 [K05748]
  Wasf1 (138819255): WAS protein family, member 1 [K05753]
  Arpc5l (138821287): actin related protein 2/3 complex, subunit 5 [K05754]
  Arpc5 (138835761): actin related protein 2/3 complex, subunit 5 [K05754]
  138840926: actin-related protein 2/3 complex subunit 3 [K05756]
  Arpc1a (138834821): actin related protein 2/3 complex, subunit 1A/1B [K05757]
  Arpc1b (138834822): actin related protein 2/3 complex, subunit 1A/1B [K05757]
  Arpc2 (138823806): actin related protein 2/3 complex, subunit 2 [K05758]
  138835568: actin related protein 2/3 complex, subunit 2 [K05758]
  Cttn (138818673): cortactin [K06106]
  Hcls1 (138832320): cortactin [K06106]
  Ilk (138836481): integrin-linked kinase [K06272; EC 2.7.11.1]
  Cav1 (138809733): caveolin 1 [K06278]
  Itga5 (138816427): integrin alpha 5 [K06484]
  Rhog (138836452): Ras homolog gene family, member G [K07863]
  Gab1 (138826844): GRB2-associated-binding protein 1 [K09593]
  Elmo1 (138821788): engulfment and cell motility protein 1 [K12366]
  Cav2 (138809732): caveolin 2 [K12958]
  Cav3 (138824560): caveolin 3 [K12959]
  138840879: caveolin 3 [K12959]
  Dock1 (138819830): dedicator of cytokinesis protein 1 [K13708]
  Mad2l2 (138838179): mitotic spindle assembly checkpoint protein MAD2B [K13728]
  Arhgap10 (138826867): Rho GTPase-activating protein 10 [K13736]
  Cd2ap (138827998): CD2-associated protein [K13738]
  138812155: rho guanine nucleotide exchange factor 26-like isoform X1 [K13744]
  Septin9 (138807293): septin 3/9/12 [K16938]
  Septin3 (138811808): septin 3/9/12 [K16938]
  138814569: septin 3/9/12 [K16938]
  138816079: septin 3/9/12 [K16938]
  Septin8 (138807901): septin 6/8/11 [K16939]
  138808208: septin 6/8/11 [K16939]
  Septin11 (138820832): septin 6/8/11 [K16939]
  Septin6 (138840099): septin 6/8/11 [K16939]
  Septin2 (138813035): septin 2 [K16942]
  Actr2 (138815243): actin-related protein 2 [K17260]
  Shc2 (138817867): SHC-transforming protein 2 [K17447]
  Shc3 (138834710): SHC-transforming protein 3 [K17448]
  Actr3b (138809961): actin-related protein 3 [K18584]
  Actr3 (138828344): actin-related protein 3 [K18584]
  Elmo2 (138805241): engulfment and cell motility protein 2 [K18985]
  138806988: engulfment and cell motility protein 3 isoform X1 [K19241]
  Dnm2 (138813802): dynamin 2 [K23484; EC 3.6.5.5]
  Wasl (138809756): neural Wiskott-Aldrich syndrome protein [K23612]
